DNA replication in Streptomyces griseoviridis

Class: Genetic information processing. Proteins placed by automatic annotation (unreviewed entries).

Member: ribonucleoside-diphosphate reductase (EC 1.17.4.1). Genes: DDJ31_26055 (A0A3Q9KSM8), DDJ31_26050 (A0A3Q9KV75)
  a 2'-deoxyribonucleoside 5'-diphosphate + [thioredoxin]-disulfide + H2O = a ribonucleoside 5'-diphosphate + [thioredoxin]-dithiol [RHEA:23252]
